Sphingolipid metabolism in Juglans regia

Class: Lipid metabolism. Proteins placed by automatic annotation (unreviewed entries).

Member: serine C-palmitoyltransferase (EC 2.3.1.50). Genes: LOC108999641 (A0A2I4FKG0)
  L-serine + hexadecanoyl-CoA + H(+) = 3-oxosphinganine + CO2 + CoA [RHEA:14761]
Other members. Genes: LOC108987252 (A0A2I4E8G5), LOC108988568 (A0A6P9EQY1)
